Pathway: Biosynthesis of vancomycin group antibiotics - Amycolatopsis japonica
KEGG pathway aja01055
Organism: Amycolatopsis japonica (Prokaryotes > Bacteria > Actinomycetota > Amycolatopsis)
Projected from a reference pathway through KEGG orthologs, so not all of it need apply to this organism.
Class: Metabolism > Metabolism of terpenoids and polyketides

Reactions
- dTDP-glucose => dTDP-4-oxo-6-deoxy-D-glucose. dTDP-glucose <=> dTDP-4-oxo-6-deoxy-D-glucose + H2O (R06513, EC 4.2.1.46). Catalysed by dTDP-glucose 4,6-dehydratase: AJAP_23410, strE (AJAP_34620).
- dTDP-4-oxo-6-deoxy-D-glucose => dTDP-3,4-dioxo-2,6-dideoxy-D-glucose. dTDP-4-oxo-6-deoxy-D-glucose <=> dTDP-3,4-dioxo-2,6-dideoxy-D-glucose + H2O (R05518, EC 4.2.1.159). Catalysed by dTDP-4-dehydro-6-deoxy-alpha-D-glucopyranose 2,3-dehydratase: AJAP_32030.
- dTDP-3,4-dioxo-2,6-dideoxy-D-glucose => dTDP-3-amino-2,3,6-trideoxy-4-keto-D-glucose. dTDP-3,4-dioxo-2,6-dideoxy-D-glucose + L-Glutamate <=> dTDP-3-amino-2,3,6-trideoxy-4-keto-D-glucose + 2-Oxoglutarate (R06631, EC 2.6.1.-). Catalysed by dTDP-3-amino-2,3,6-trideoxy-4-keto-D-glucose/dTDP-3-amino-3,4,6-trideoxy-alpha-D-glucose/dTDP-2,6-dideoxy-D-kanosamine transaminase: dnrJ (AJAP_32020).
- dTDP-3-amino-2,3,6-trideoxy-C-methyl-D-erythro-hexopyranos-4-ulose <=> dTDP-L-4-oxovancosamine (R06628, EC 5.1.3.-). Catalysed by 5-epimerase: staE (AJAP_32015).
- dTDP-L-4-oxovancosamine => dTDP-L-epivancosamine. dTDP-L-4-oxovancosamine + NADPH + H+ <=> dTDP-L-epivancosamine + NADP+ (R06629). Catalysed by reductase EvaE: AJAP_32025.
- Malonyl-CoA => 3,5-Dihydroxyphenylacetyl-CoA. 4 Malonyl-CoA <=> 3,5-Dihydroxyphenylacetyl-CoA + 3 CoA + 4 CO2 + H2O (R06625, EC 2.3.1.246). Catalysed by 3,5-dihydroxyphenylacetyl-CoA synthase: AJAP_32005; isomerase DpgB: AJAP_32000; dehydration protein DpgD: AJAP_31990.
- 3,5-Dihydroxyphenylacetyl-CoA => 3,5-Dihydroxyphenylglyoxylate. 3,5-Dihydroxyphenylacetyl-CoA + Oxygen <=> 3,5-Dihydroxyphenylglyoxylate + CoA (R06624, EC 1.13.11.80). Catalysed by (3,5-dihydroxyphenyl)acetyl-CoA 1,2-dioxygenase: AJAP_31995.
- 3,5-Dihydroxyphenylglyoxylate => 3,5-Dihydroxy-phenylglycine. 3,5-Dihydroxy-phenylglycine + 2-Oxoglutarate <=> 3,5-Dihydroxyphenylglyoxylate + L-Glutamate (R06634, EC 2.6.1.103). Catalysed by (S)-3,5-dihydroxyphenylglycine transaminase: AJAP_32060.
- L-Tyrosine + 4-Hydroxyphenylglyoxylate => 3-(4-Hydroxyphenyl)pyruvate + L-4-Hydroxyphenylglycine. 4-Hydroxyphenylglyoxylate + L-Tyrosine <=> L-4-Hydroxyphenylglycine + 3-(4-Hydroxyphenyl)pyruvate (R06626, EC 2.6.1.103). Catalysed by (S)-3,5-dihydroxyphenylglycine transaminase: AJAP_32060.
- 3-(4-Hydroxyphenyl)pyruvate => (S)-4-Hydroxymandelate. 3-(4-Hydroxyphenyl)pyruvate + Oxygen <=> (S)-4-Hydroxymandelate + CO2 (R06632, EC 1.13.11.46). Catalysed by 4-hydroxymandelate synthase: AJAP_32040.
- (S)-4-Hydroxymandelate => 4-Hydroxyphenylglyoxylate. (S)-4-Hydroxymandelate + Oxygen <=> 4-Hydroxyphenylglyoxylate + Hydrogen peroxide (R06633, EC 1.1.3.46). Catalysed by 4-hydroxymandelate oxidase: AJAP_32035.

Other genes on the map
- AJAP_32145: Hypothetical protein [K16428]
- AJAP_32135: Hypothetical protein [K16429]
- AJAP_32130: Hypothetical protein [K16430]
- AJAP_16200: tryptophan halogenase [K16431; EC 1.14.19.-]
- AJAP_22795: tryptophan halogenase [K16431; EC 1.14.19.-]
- AJAP_32050: Hypothetical protein [K16432]
- AJAP_32045: Hypothetical protein [K16433]
- AJAP_32055: LipE [K16434]
- AJAP_32100: glycosyl transferase family protein [K16440; EC 2.4.1.311]
- AJAP_06410: glycosyl transferase family protein [K16444; EC 2.4.1.310]
- AJAP_12965: glycosyl transferase [K16444; EC 2.4.1.310]
- AJAP_32080: Hypothetical protein [K16444; EC 2.4.1.310]
- AJAP_32090: glycosyl transferase family protein [K16444; EC 2.4.1.310]
- AJAP_32095: glycosyl transferase family protein [K16444; EC 2.4.1.310]
- AJAP_32120: Cytochrome P450 [K16445]
- AJAP_32110: Cytochrome P450 [K16446]
- AJAP_32105: Cytochrome P450 [K16447]
